Propanoyl-CoA degradation in Porphyromonas crevioricanis

Class: Metabolic intermediate metabolism. Proteins placed by automatic annotation (unreviewed entries).

Sub-pathway: succinyl-CoA from propanoyl-CoA
Step 3 of 3: methylmalonyl-CoA mutase (EC 5.4.99.2). Genes: mutA (NCTC12858_01392, A0A0A2G0Q5)
  (R)-methylmalonyl-CoA = succinyl-CoA [RHEA:22888]
